DNA replication - Rhodanobacter denitrificans
KEGG pathway rhd03030
Organism: Rhodanobacter denitrificans (Prokaryotes > Bacteria > other Gammaproteobacteria > Rhodanobacter)
Projected from a reference pathway through KEGG orthologs, so not all of it need apply to this organism.
Class: Genetic Information Processing > Replication and repair

A complex network of interacting proteins and enzymes is required for DNA replication. Generally, DNA replication follows a multistep enzymatic pathway. At the DNA replication fork, a DNA helicase (DnaB or MCM complex) precedes the DNA synthetic machinery and unwinds the duplex parental DNA in cooperation with the SSB or RPA. On the leading strand, replication occurs continuously in a 5 to 3 direction, whereas on the lagging strand, DNA replication occurs discontinuously by synthesis and joining of short Okazaki fragments. In prokaryotes, the leading strand replication apparatus consists of a DNA polymerase (pol III core), a sliding clamp (beta), and a clamp loader (gamma delta complex). The DNA primase (DnaG) is needed to form RNA primers. Normally, during replication of the lagging-strand DNA template, an RNA primer is removed either by an RNase H or by the 5 to 3 exonuclease activity of DNA pol I, and the DNA ligase joins the Okazaki fragments. In eukaryotes, three DNA polymerases (alpha, delta, and epsilon) have been identified. DNA primase forms a permanent complex with DNA polymerase alpha. PCNA and RFC function as a clamp and a clamp loader. FEN 1 and RNase H1 remove the RNA from the Okazaki fragments and DNA ligase I joins the DNA.

Genes
- R2APBS1_2257: DNA polymerase III, epsilon subunit [K02342; EC 2.7.7.7]
- R2APBS1_1026: DNA-directed DNA polymerase III PolC [K02337; EC 2.7.7.7]
- R2APBS1_1434: DNA polymerase III, subunit gamma/tau [K02343; EC 2.7.7.7]
- R2APBS1_1455: DNA polymerase III, delta'' subunit [K02341; EC 2.7.7.7]
- R2APBS1_1136: DNA polymerase III, delta subunit [K02340; EC 2.7.7.7]
- R2APBS1_3243: DNA polymerase III, chi subunit [K02339; EC 2.7.7.7]
- R2APBS1_0002: DNA polymerase III, beta subunit [K02338; EC 2.7.7.7]
- R2APBS1_1180: primary replicative DNA helicase [K02314; EC 5.6.2.3]
- R2APBS1_0289: DNA primase [K02316; EC 2.7.7.101]
- R2APBS1_0652: single stranded DNA-binding protein [K03111]
- R2APBS1_1930: single stranded DNA-binding protein [K03111]
- R2APBS1_2003: single-stranded DNA-binding protein [K03111]
- R2APBS1_2258: ribonuclease HI [K03469; EC 3.1.26.4]
- R2APBS1_1029: ribonuclease HII [K03470; EC 3.1.26.4]
- R2APBS1_0332: DNA polymerase I [K02335; EC 2.7.7.7]
- R2APBS1_2141: DNA ligase, NAD-dependent [K01972; EC 6.5.1.2]
- R2APBS1_3523: NAD-dependent DNA ligase [K01972; EC 6.5.1.2]
